AGORA2 Clostridium cochlearium NCTC13027: Glutathione metabolism
Organism: Clostridium cochlearium NCTC13027
5 reactions and 4 genes.

1. (5-Glutamyl)-peptide:amino-acid 5-glutamyltransferase (5GLUP5T1), EC 2.3.2.2
   L-3-Cyanoalanine + L-glutamate + proton ⇌ gamma-Glutamyl-beta-cyanoalanine + Water  (cytosol)
   Genes: ggt

2. (5-Glutamyl)-peptide:amino-acid 5-glutamyltransferase (5GLUP5T2), EC 2.3.2.2
   L-3-Cyanoalanine + L-glutamate + 2 proton → gamma-Glutamyl-3-aminopropiononitrile + Carbon dioxide + Water  (cytosol)
   Genes: ggt

3. Alanyl Aminopeptidase (Cys-Gly) (AMPTASECG), EC 3.4.11.1, 3.4.11.2, 3.4.11.23, 3.4.13.-, 3.4.13.18
   L-cysteinylglycine + Water → L-cysteine + Glycine  (cytosol)
   Genes: map or CKV72_RS06580 or CKV72_RS09605

4. Gamma-glutamyltransferase (GGTA), EC 2.3.2.2
   L-cysteinylglycine + L-glutamate → Reduced glutathione + Water  (cytosol)
   Genes: ggt

5. glutathione disulfide reductase (GTHRD), EC 1.8.1.7
   2 Reduced glutathione + Nicotinamide adenine dinucleotide phosphate ⇌ Oxidized glutathione + proton + Nicotinamide adenine dinucleotide phosphate - reduced  (cytosol)

Genes: ggt, map, CKV72_RS06580, CKV72_RS09605